# Fructose and mannose metabolism - Moraxella bovis
KEGG pathway mboi00051
Organism: Moraxella bovis (Prokaryotes > Bacteria > other Gammaproteobacteria > Moraxella)
Derived from the reference map by orthology, which does not show that the pathway is active here.
Class: Metabolism > Carbohydrate metabolism

Reactions:
* D-Mannose 6-phosphate <=> D-Mannose 1-phosphate (R01818, EC 5.4.2.8). Catalysed by phosphomannomutase: DQF64_00295.
* D-Fructose 1,6-bisphosphate => D-Fructose 6-phosphate. D-Fructose 1,6-bisphosphate + H2O <=> D-Fructose 6-phosphate + Orthophosphate (R00762, EC 3.1.3.11). Catalysed by fructose-1,6-bisphosphatase I: DQF64_11865.
* D-Fructose 1,6-bisphosphate <=> D-Glyceraldehyde 3-phosphate. D-Fructose 1,6-bisphosphate <=> Glycerone phosphate + D-Glyceraldehyde 3-phosphate (R01068, EC 4.1.2.13). Catalysed by fructose-bisphosphate aldolase, class II: DQF64_06500.
* D-Glyceraldehyde 3-phosphate <=> Glycerone phosphate (R01015, EC 5.3.1.1). Catalysed by triosephosphate isomerase (TIM): DQF64_00935.
* D-Fructose 1-phosphate <=> Glycerone phosphate + D-Glyceraldehyde (R02568, EC 4.1.2.13). Catalysed by fructose-bisphosphate aldolase, class II: DQF64_06500.
* D-Fructose 1-phosphate => D-Fructose 1,6-bisphosphate. ATP + D-Fructose 1-phosphate <=> ADP + D-Fructose 1,6-bisphosphate (R13203, EC 2.7.1.56). Catalysed by 1-phosphofructokinase: DQF64_09100.
* D-Fructose => D-Fructose 1-phosphate. Protein N(pi)-phospho-L-histidine + D-Fructose <=> Protein histidine + D-Fructose 1-phosphate (R03232, EC 2.7.1.202). Catalysed by fructose PTS system EIIBC or EIIC component: DQF64_09095.
